Beta-ketoadipate pathway in Spinactinospora alkalitolerans

Class: Aromatic compound metabolism. Proteins placed by automatic annotation (unreviewed entries).

Sub-pathway: 5-oxo-4,5-dihydro-2-furylacetate from catechol
Step 3 of 3: muconolactone Delta-isomerase (EC 5.3.3.4). Genes: HDA32_003018 (A0A852TVD1)
  (S)-muconolactone = (4,5-dihydro-5-oxofuran-2-yl)-acetate [RHEA:12348]
